Target: Tubgcp6
Organism: Rattus norvegicus (translated from human by orthology)
Identifier: D4A709

Regulation collected from pathway and interaction resources:
1. Plk4 (Serine/threonine-protein kinase PLK4) activates Tubgcp6 [SIGNOR, iPTMnet; PMID 22302995]